Cysteine biosynthesis in Blastomonas RAC04

Genome GCF_001713435.1 (Alphaproteobacteria); 6 of 8 orthologous groups present.

- CysN, Sulfate adenylyltransferase large subunit (COG2895; EC 2.7.7.4): BSY18_RS07530 (WP_069050177.1, 634 aa)
  sulfate + ATP + H(+) = adenosine 5'-phosphosulfate + diphosphate
- CysC, Adenylylsulfate kinase (COG0529; EC 2.7.1.25): BSY18_RS07530 (WP_069050177.1, 634 aa)
  adenosine 5'-phosphosulfate + ATP = 3'-phosphoadenylyl sulfate + ADP + H(+)
- CysH, Phosphoadenylyl sulfate (PAPS) reductase (COG0175; EC 1.8.4.8): BSY18_RS07525 (WP_054136413.1, 304 aa), BSY18_RS11860 (WP_069050733.1, 277 aa)
  [thioredoxin]-disulfide + sulfite + adenosine 3',5'-bisphosphate + 2 H(+) = [thioredoxin]-dithiol + 3'-phosphoadenylyl sulfate
- CysI, Sulfite reductase beta subunit (hemoprotein) (COG0155; EC 1.8.1.2): BSY18_RS11850 (WP_069050731.1, 544 aa)
  hydrogen sulfide + 3 NADP(+) + 3 H2O = sulfite + 3 NADPH + 4 H(+)
- CysE, Serine acetyltransferase (COG1045; EC 2.3.1.30): BSY18_RS04405 (WP_054133061.1, 242 aa)
  L-serine + acetyl-CoA = O-acetyl-L-serine + CoA
- CysK, Cysteine synthase (COG0031; EC 2.5.1.47): BSY18_RS01980 (WP_069049480.1, 305 aa), BSY18_RS11635 (WP_069050703.1, 329 aa), BSY18_RS12105 (WP_069050762.1, 360 aa)
  O-acetyl-L-serine + hydrogen sulfide = L-cysteine + acetate
Not found in this genome: MET3 (COG2046), CysJ (COG0369)
